Target: Col6a2
Organism: Rattus norvegicus (translated from human by orthology)
Evidence: text mining, prediction, high-throughput screens or automatic expansion of pathway diagrams; not curated as such by hand
Identifier: A0A8I5Y5R7

Text-mined or predicted regulation:
- Smad3 (SMAD family member 3) induces transcription of Col6a2 [TFactS, DoRothEA confidence D; PMID 11279127]
- Transcription factors without a cited paper, each regulates transcription of Col6a2: Egr1, Tfap2c [PAZAR, DoRothEA confidence D]; Mbd2 [ReMap, DoRothEA confidence D]; Myc [ENCODE-proximal]; Tfap2a [RegNetwork, TRED, DoRothEA confidence D]